L-threonine biosynthesis in Petrotoga halophila DSM 16923

Class: Amino-acid biosynthesis. Proteins placed by automatic annotation (unreviewed entries).

Sub-pathway: L-threonine from L-aspartate
Step 1 of 5: aspartate kinase (EC 2.7.2.4). Genes: AA81_08830 (A0A2S5EGJ4)
  L-aspartate + ATP = 4-phospho-L-aspartate + ADP [RHEA:23776]
Step 3 of 5: homoserine dehydrogenase (EC 1.1.1.3). Genes: AA81_07795 (A0A2S5EGW0)
  L-homoserine + NADP(+) = L-aspartate 4-semialdehyde + NADPH + H(+) [RHEA:15761]
Step 4 of 5: homoserine kinase (EC 2.7.1.39). Genes: thrB (AA81_13420, A0A2S5E953), thrB (AA81_09550, A0A2S5EFU8)
  L-homoserine + ATP = O-phospho-L-homoserine + ADP + H(+) [RHEA:13985]
Step 5 of 5: threonine synthase (EC 4.2.3.1). Genes: AA81_07790 (A0A2S5EGU6)
  O-phospho-L-homoserine + H2O = L-threonine + phosphate [RHEA:10840]
